# Protein export - Neisseria musculi
KEGG pathway nmus03060
Organism: Neisseria musculi (Prokaryotes > Bacteria > Betaproteobacteria > Neisseria)
Genes are placed on KEGG's reference pathway by orthology. The organism may not use every step.
Class: Genetic Information Processing > Folding, sorting and degradation

The protein export is the active transport of proteins from the cytoplasm to the exterior of the cell, or to the periplasmic compartment in Gram-negative bacteria. The sec dependent pathway is the general protein export system that transports newly synthesized proteins into or across the cell membrane. The translocation channel is formed from a conserved trimeric membrane protein complex, called the Sec61/SecY complex. The twin-arginine translocation (Tat) pathway is another protein transport system that transports folded proteins in bacteria, archaea, and chloroplasts. Many Tat systems comprise three functionally different membrane proteins, TatA, TatB, and TatC, but TatA and TatE seem to have overlapping functions, with TatA having by far the more important role.

## Genes
- secY (H7A79_2566): preprotein translocase SecY subunit [K03076]
- secE (H7A79_1890): preprotein translocase SecE subunit [K03073]
- secD (H7A79_1309): protein-export membrane protein SecD [K03072]
- secF (H7A79_1310): protein-export membrane protein SecF [K03074]
- yajC (H7A79_1308): preprotein translocase YajC subunit [K03210]
- yidC (H7A79_2788): membrane protein insertase YidC/Oxa1 family N-terminal domain [K03217]
- secA (H7A79_2519): preprotein translocase SecA subunit [K03070; EC 7.4.2.8]
- secB (H7A79_2021): protein-export chaperone SecB [K03071]
- ffh (H7A79_2424): signal recognition particle protein [K03106; EC 3.6.5.4]
- ftsY (H7A79_1919): signal recognition particle-docking protein FtsY [K03110]
- tatA (H7A79_0442): twin arginine-targeting translocase TatA/E family protein [K03116]
- tatB (H7A79_0443): twin arginine-targeting protein translocase TatB [K03117]
- tatC (H7A79_0444): twin arginine-targeting protein translocase TatC [K03118]
- lepB (H7A79_0152): signal peptidase I [K03100; EC 3.4.21.89]
- lepB (H7A79_1664): signal peptidase I [K03100; EC 3.4.21.89]
- lspA (H7A79_1369): signal peptidase II [K03101; EC 3.4.23.36]
